Organism: Carica papaya
Source: MapMan bin assignment (PLAZA 5.0)

Genes assigned to this bin (1):
- Cpa.g.sc370.10

MapMan bin: RNA biosynthesis > DNA-dependent RNA polymerase (Pol) complexes > Pol I-V shared regulatory components > subunit 6
Identifier: 15.1.6.4
Parent bin: RNA biosynthesis > DNA-dependent RNA polymerase (Pol) complexes > Pol I-V shared regulatory components
